Glycine biosynthesis in Komagataeibacter sucrofermentans

Class: Amino-acid biosynthesis. Proteins placed by automatic annotation (unreviewed entries).

Sub-pathway: glycine from L-serine
Step 1 of 1: glycine hydroxymethyltransferase (EC 2.1.2.1). Genes: glyA (CFR77_05075, A0A318QJJ2)
  (6R)-5,10-methylene-5,6,7,8-tetrahydrofolate + glycine + H2O = (6S)-5,6,7,8-tetrahydrofolate + L-serine [RHEA:15481]
